Lysine biosynthesis in Leptospira meyeri serovar Hardjo str Went 5
Subsystem of EMBL GEMs Leptospira meyeri serovar Hardjo str Went 5, a genome-scale metabolic model of Leptospira meyeri serovar Hardjo str Went 5. It holds 3 reactions and 2 genes.
The model file names no subsystems; reactions are grouped by the subsystem or pathway that their identifiers have in BiGG, VMH, KEGG or MetaCyc, so a group may be only a fragment of its pathway.

- Acetyl-CoA + H2O + 2,3,4,5-Tetrahydrodipicolinate => CoA + N-Acetyl-L-2-amino-6-oxopimelate in the cytosol. L-2,3,4,5-tetrahydrodipicolinate N2-acetyltransferase (EC 2.3.1.89), encoded by WP_004783530.1.
- L-Glutamate + N-Acetyl-L-2-amino-6-oxopimelate <=> 2-Oxoglutarate + N6-Acetyl-LL-2,6-diaminoheptanedioate in the cytosol. E N-acetyl-L,L-diaminopimelate aminotransferase (EC 2.6.1.-), encoded by CLV96_RS16415.
- H2O + N6-Acetyl-LL-2,6-diaminoheptanedioate <=> LL-2,6-Diaminoheptanedioate + Acetate in the cytosol. N-acetyl-L,L-diaminopimelate deacetylase (EC 3.5.1.47), no gene assigned.